Streptococcus dysgalactiae subsp. equisimilis MGCS35898
=======================================================

Carbohydrate-active enzymes of this genome, by CAZy family (locus or protein name [GenBank protein]).
Taxonomy ID: 119602
Lineage: cellular organisms; Bacteria; Bacillati; Bacillota; Bacilli; Lactobacillales; Streptococcaceae; Streptococcus; Streptococcus dysgalactiae group; Streptococcus dysgalactiae
Glycoside Hydrolases (GH) in 33 proteins; GlycosylTransferases (GT) in 16 proteins; Polysaccharide Lyases (PL) in 2 proteins; Carbohydrate Esterases (CE) in 2 proteins; Carbohydrate-Binding Modules (CBM) in 8 proteins

GH1 (3): ABVA32_03180 [XHW40803.1]; ABVA32_07975 [XHW39811.1]; ABVA32_06660 [XHW39557.1]
GH2 (2): ABVA32_07925 [XHW39801.1]; ABVA32_07055 (UidA) [XHW39631.1]
GH3 (1): ABVA32_07020 [XHW39624.1]
GH13 (5): ABVA32_09135 [XHW40018.1]; ABVA32_10080 (TreC) [XHW40191.1]; ABVA32_03000 [XHW40770.1]; ABVA32_01335 (DexB) [XHW40476.1]; ABVA32_01855 [XHW40565.1]
GH23 (1): ABVA32_05000 [XHW41147.1]
GH25 (1): ABVA32_03350 [XHW40837.1]
GH32 (1): ABVA32_09000 [XHW39991.1]
GH35 (1): ABVA32_03650 [XHW40892.1]
GH38 (1): ABVA32_07995 [XHW39815.1]
GH73 (3): ABVA32_04320 [XHW41020.1]; ABVA32_08795 [XHW39954.1]; ABVA32_04315 [XHW41019.1]
GH77 (1): ABVA32_06520 (MalQ) [XHW39531.1]
GH84 (1): ABVA32_07980 [XHW39812.1]
GH88 (1): ABVA32_03500 [XHW40864.1]
GH92 (1): ABVA32_07965 [XHW39809.1]
GH125 (1): ABVA32_07990 [XHW39814.1]
GH170 (1): ABVA32_06650 (fragment) [XHW41263.1]
GHnc (4): ABVA32_10475 [XHW40262.1]; ABVA32_08960 [XHW39983.1]; ABVA32_05095 [XHW41164.1]; ABVA32_01600 [XHW40526.1]
GT2 (4): ABVA32_04015 [XHW40959.1]; ABVA32_04040 [XHW40964.1]; ABVA32_04030 [XHW40962.1]; ABVA32_02970 [XHW40765.1]
GT4 (4): ABVA32_03010 [XHW40772.1]; ABVA32_04010 (Cps2T) [XHW40958.1]; ABVA32_03005 [XHW40771.1]; ABVA32_04055 [XHW40967.1]
GT5 (1): ABVA32_03855 (GlgA) [XHW40930.1]
GT28 (1): ABVA32_07570 [XHW39734.1]
GT35 (1): ABVA32_06515 (GlgP) [XHW39530.1]
GT51 (3): ABVA32_09930 (Pbp2A) [XHW40164.1]; ABVA32_00790 (Pbp1B) [XHW40377.1]; ABVA32_08275 (Pbp1A) [XHW39856.1]
GT119 (2): ABVA32_03385 [XHW40844.1]; ABVA32_03735 [XHW40907.1]
PL12 (1): ABVA32_03480 [XHW40860.1]
CE4 (1): ABVA32_07125 [XHW39645.1]
CE9 (1): ABVA32_08445 (NagA) [XHW39889.1]
CBM34+GH13 (1): ABVA32_06570 [XHW39541.1]
CBM41+CBM41+CBM48+GH13 (1): ABVA32_01340 [XHW40477.1]
CBM41+CBM48+GH13 (1): ABVA32_03835 (PulA) [XHW41250.1]
CBM48+GH13 (1): ABVA32_03840 (GlgB) [XHW40927.1]
CBM50 (1): ABVA32_02740 [XHW40729.1]
CBM70+PL8 (1): ABVA32_03530 [XHW40870.1]